# Aminobenzoate degradation - Pedobacter riviphilus
KEGG pathway prk00627
Organism: Pedobacter riviphilus (Prokaryotes > Bacteria > Bacteroidota > Pedobacter)
Derived from the reference map by orthology, which does not show that the pathway is active here.
Class: Metabolism > Xenobiotics biodegradation and metabolism

[Reactions]
- Benzoyl phosphate => Benzoate. Benzoyl phosphate + H2O <=> Benzoate + Orthophosphate (R01421, EC 3.6.1.7). Catalysed by acylphosphatase: H9N25_18390.
- Phenol => 4-Hydroxybenzoate. 4-Hydroxybenzoate <=> Phenol + CO2 (R01238, EC 4.1.1.61). Catalysed by flavin prenyltransferase: H9N25_06470.
